Pathway: Folate biosynthesis - Ascidia mentula (solitary sea squirt)
KEGG pathway amen00790
Organism: Ascidia mentula (solitary sea squirt)
The steps and any description are KEGG's general ones. This genome's genes are matched to them by orthology.
Only part of this genome's gene assignments is listed here.
Class: Metabolism > Metabolism of cofactors and vitamins

Reactions:
Dihydrobiopterin <=> Tetrahydrobiopterin. Dihydrobiopterin + NADH + H+ <=> Tetrahydrobiopterin + NAD+ (R01793, EC 1.5.1.34). Catalysed by dihydropteridine reductase: LOC145902344 (145902344).
Dihydrobiopterin <=> Tetrahydrobiopterin. Dihydrobiopterin + NADPH + H+ <=> Tetrahydrobiopterin + NADP+ (R01794, EC 1.5.1.34). Catalysed by dihydropteridine reductase: LOC145902344.
